DNA damage response > base excision repair (BER) > formamidopyrimidine-DNA glycosylase (FPG1)
Triticum turgidum, MapMan bin assignment (PLAZA 5.0)

Identifier: 14.5.1
Parent bin: DNA damage response > base excision repair (BER)

Genes assigned to this bin (5):
TRITD2Av1G005640, TRITD2Bv1G006520, TRITD7Av1G267000, TRITD7Av1G267020, TRITD7Bv1G219270
